KBase model GCF_000211855.2: Pyruvate metabolism
Organism: Lacinutrix sp. 5H-3-7-4
6 reactions and 6 genes.
The model file names no subsystems; reactions are grouped by the subsystem or pathway that their identifiers have in BiGG, VMH, KEGG or MetaCyc, so a group may be only a fragment of its pathway.

reaction | equation | compartment | EC | gene rule | PMID
(S)-lactaldehyde:NAD+ oxidoreductase | H2O + NAD + L-Lactaldehyde <=> NADH + 2 H+ + L-Lactate | cytosol | 1.2.1.-, 1.2.1.21, 1.2.1.22 | LACAL_RS04580 | -
acetyl-CoA:glyoxylate C-acetyltransferase (thioester-hydrolysing, carboxymethyl-forming) | H2O + Acetyl-CoA + Glyoxalate => CoA + H+ + L-Malate | cytosol | 2.3.3.9, 4.1.3.2 | LACAL_RS01010 | -
(S)-Malate:(acceptor) oxidoreductase | FAD + H+ + L-Malate <=> Oxaloacetate + FADH2 | cytosol | 1.1.5.4 | LACAL_RS14670 | -
phosphate:oxaloacetate carboxy-lyase (adding phosphate;phosphoenolpyruvate-forming) | Phosphate + Oxaloacetate + H+ <=> H2O + CO2 + Phosphoenolpyruvate | cytosol | 4.1.1.31 | LACAL_RS03040 | -
(S)-Malate:NADP+ oxidoreductase(oxaloacetate-decarboxylating) | NADP + L-Malate => NADPH + CO2 + Pyruvate | cytosol | 1.1.1.40 | LACAL_RS06905 | -
ATP:pyruvate,water phosphotransferase | H2O + ATP + Pyruvate => Phosphate + AMP + Phosphoenolpyruvate + 3 H+ | cytosol | 2.7.9.2 | LACAL_RS12300 | -